AGORA2 Streptococcus sanguinis SK1057: Exchange/demand reaction
Organism: Streptococcus sanguinis SK1057
153 reactions and 121 genes.

- ATP + H2O => ADP + H+ + phosphate in the cytosol. Demand for ATP, Cytosolic, no gene assigned.
- => DNA replication in the cytosol. DNA replication, encoded by HMPREF9394_RS07840 and (WP_002907219.1 or WP_032912133.1 or HMPREF9394_RS01460) and HMPREF9394_RS05140 and HMPREF9394_RS03425 and HMPREF9394_RS03350 and HMPREF9394_RS04075 and HMPREF9394_RS07965 and (HMPREF9394_RS07835 or WP_002894610.1) and HMPREF9394_RS10545 and HMPREF9394_RS06540 and HMPREF9394_RS08160 and HMPREF9394_RS07570 and unknown gene and (WP_032912189.1 or WP_004187435.1 or HMPREF9394_RS03550) and (HMPREF9394_RS03235 or WP_004187557.1) and HMPREF9394_RS02755 and HMPREF9394_RS10550 and (WP_032911972.1 or HMPREF9394_RS05100) and HMPREF9394_RS06900 and unknown gene and HMPREF9394_RS05165 and HMPREF9394_RS02605 and (WP_032911974.1 or HMPREF9394_RS04915).
- => Protein biosynthesis in the cytosol. Protein biosynthesis, encoded by HMPREF9394_RS10695 and HMPREF9394_RS11150 and HMPREF9394_RS02505 and HMPREF9394_RS11130 and HMPREF9394_RS04200 and HMPREF9394_RS04535 and HMPREF9394_RS01465 and HMPREF9394_RS11145 and HMPREF9394_RS08510 and HMPREF9394_RS09020 and HMPREF9394_RS11190 and HMPREF9394_RS07225 and HMPREF9394_RS02040 and HMPREF9394_RS11215 and HMPREF9394_RS11110 and HMPREF9394_RS11155 and HMPREF9394_RS05515 and HMPREF9394_RS11105 and HMPREF9394_RS09320 and HMPREF9394_RS09325 and HMPREF9394_RS10055 and HMPREF9394_RS11100 and HMPREF9394_RS00195 and HMPREF9394_RS11120 and HMPREF9394_RS03225 and HMPREF9394_RS11180 and HMPREF9394_RS11010 and HMPREF9394_RS09015 and (HMPREF9394_RS02030 or HMPREF9394_RS11025) and HMPREF9394_RS11140 and HMPREF9394_RS11225 and HMPREF9394_RS03705 and HMPREF9394_RS08305 and HMPREF9394_RS02870 and HMPREF9394_RS08005 and HMPREF9394_RS01455 and unknown gene and HMPREF9394_RS11135 and HMPREF9394_RS04335 and HMPREF9394_RS06765 and HMPREF9394_RS04540 and HMPREF9394_RS06610 and HMPREF9394_RS05320 and unknown gene and (HMPREF9394_RS10500 or tilS [WP_002899506.1]) and HMPREF9394_RS11095 and HMPREF9394_RS06605 and HMPREF9394_RS00750 and HMPREF9394_RS05285 and HMPREF9394_RS02045 and HMPREF9394_RS11175 and HMPREF9394_RS11160 and HMPREF9394_RS02035 and HMPREF9394_RS04345 and HMPREF9394_RS11115 and HMPREF9394_RS09800 and HMPREF9394_RS10730 and HMPREF9394_RS09435 and (HMPREF9394_RS08155 or WP_004185635.1) and HMPREF9394_RS05785 and HMPREF9394_RS08760 and HMPREF9394_RS11085 and HMPREF9394_RS09050 and HMPREF9394_RS0111270 and HMPREF9394_RS11125 and unknown gene and HMPREF9394_RS07515 and HMPREF9394_RS08315 and HMPREF9394_RS10605 and HMPREF9394_RS10995 and HMPREF9394_RS06965 and HMPREF9394_RS11185 and HMPREF9394_RS11090 and HMPREF9394_RS11170 and HMPREF9394_RS09475 and HMPREF9394_RS11210 and HMPREF9394_RS03695.
- => RNA transcription in the cytosol. RNA transcription, encoded by HMPREF9394_RS06925 and HMPREF9394_RS04460 and HMPREF9394_RS06920 and (HMPREF9394_RS06905 or WP_004185361.1 or WP_004186132.1) and HMPREF9394_RS05480 and unknown genes and HMPREF9394_RS08400 and (HMPREF9394_RS03240 or WP_004187556.1) and HMPREF9394_RS11220 and (WP_002928077.1 or HMPREF9394_RS09455) and HMPREF9394_RS00205 and HMPREF9394_RS00210.
Boundary reactions, cytosol, leaves the system: 2-(Hydroxymethyl)phenol; 5-deoxyribose; 5-Methylthio-D-ribose; Hydroquinone; Sodium; teichuronic acid (GlcA + GalNac, 45 repeating unit).
Boundary reactions, cytosol, both ways: 4,5-dihydroxy-2,3-pentanedione; Produced biomass; Peptidoglycan polymer (n-1 subunits).
Boundary reactions, extracellular space, both ways: meso-2,6-Diaminoheptanedioate; 4-Aminobenzoate; 7-Aminoclonazepam; chenodeoxycholate; Acetate; Acetaldehyde; N-acetyl-D-glucosamine; N-acetylneuraminate; Adenine; Adenosylcobalamin; L-alanine; L-alanyl-L-aspartate; L-alanyl-L-glutamine; L-alanyl-L-glutamate; L-alanylglycine; L-alanyl-L-histidine; L-alanyl-L-leucine; L-alanyl-L-threonine; 7-Amino Nitrozepam; L-arabinose; Arbutin; L-arginine; L-aspartate; Biotin; calcium(2+); Cob(I)alamin; Cob(II)alamin; Cadmium; cellobiose; L-cysteinylglycine; Chloramphenicol; Cholate; Chloride; Carbon dioxide; Co2+; Cu2+; L-cysteine; Clonazepam; deoxycholic acid; Gemcitabine; 2,2-Difluorodeoxyuridine; glycochenodeoxycholate; 2-deoxy-D-ribose; Ethanolamine; Ethanol; Fe3+; Ferrichrome; Folate; Formate; D-Fructose; D-Galactose; galactitol; D-Glucosamine; glycolaldehyde; glycocholate; D-glucose; L-glutamine; L-glutamate; Glycine; Glycyl-L-asparagine; Glycyl-L-aspartate; glycine betaine; Glycerol; Gly-Cys; Glycyl-L-glutamine; Glycyl-L-glutamate; Glycylleucine; Glycyl-L-methionine; Glycylphenylalanine; Glycylproline; Glycyl-L-tyrosine; Guanine; proton; Water; Hydrogen peroxide; Hydrogen sulfide; Hg2+; L-histidine; L-isoleucine; potassium; L-lactate; Lactulose; Lactose; L-leucine; L-lysine; Maltose; Maltohexaose; maltotriose; D-Mannose; mannotriose (beta-1,4); D-Methionine; L-methionine; L-methionyl-L-alanine; L-methionine-R-sulfoxide; L-Methionine Sulfoxide; magnesium; Mn2+; D-Mannitol; Sodium; Nicotinate; Nicotinamide; Nitrosochloramphenicol; Ammonium; NMN; Nitrazepam, Benzalin, Neozepam; O2; Ornithine; Lead; L-phenylalanine; Protoheme; hydrogenphosphate; (R)-Pantothenate; L-proline; Putrescine; Pyridoxamine; Pyridoxal; Pyridoxine; Ubiquinone-8; D-ribose; Riboflavin; Salicin; D-glucitol; L-serine; sulfate; Spermidine; Stachyose; Succinate; Sucrose; Taurine; taurocholate; taurochenodeoxycholate; Taurodeoxycholic acid; Thiamin; L-threonine; Trehalose; L-tryptophan; L-tyrosine; uracil; L-valine; Zinc.

Genes: HMPREF9394_RS07840, WP_002907219.1, WP_032912133.1, HMPREF9394_RS01460, HMPREF9394_RS05140, HMPREF9394_RS03425, HMPREF9394_RS03350, HMPREF9394_RS04075, HMPREF9394_RS07965, HMPREF9394_RS07835, WP_002894610.1, HMPREF9394_RS10545, HMPREF9394_RS06540, HMPREF9394_RS08160, HMPREF9394_RS07570, WP_032912189.1, WP_004187435.1, HMPREF9394_RS03550, HMPREF9394_RS03235, WP_004187557.1, HMPREF9394_RS02755, HMPREF9394_RS10550, WP_032911972.1, HMPREF9394_RS05100, HMPREF9394_RS06900, HMPREF9394_RS05165, HMPREF9394_RS02605, WP_032911974.1, HMPREF9394_RS04915, HMPREF9394_RS10695, HMPREF9394_RS11150, HMPREF9394_RS02505, HMPREF9394_RS11130, HMPREF9394_RS04200, HMPREF9394_RS04535, HMPREF9394_RS01465, HMPREF9394_RS11145, HMPREF9394_RS08510, HMPREF9394_RS09020, HMPREF9394_RS11190, HMPREF9394_RS07225, HMPREF9394_RS02040, HMPREF9394_RS11215, HMPREF9394_RS11110, HMPREF9394_RS11155, HMPREF9394_RS05515, HMPREF9394_RS11105, HMPREF9394_RS09320, HMPREF9394_RS09325, HMPREF9394_RS10055, HMPREF9394_RS11100, HMPREF9394_RS00195, HMPREF9394_RS11120, HMPREF9394_RS03225, HMPREF9394_RS11180, HMPREF9394_RS11010, HMPREF9394_RS09015, HMPREF9394_RS02030, HMPREF9394_RS11025, HMPREF9394_RS11140, HMPREF9394_RS11225, HMPREF9394_RS03705, HMPREF9394_RS08305, HMPREF9394_RS02870, HMPREF9394_RS08005, HMPREF9394_RS01455, HMPREF9394_RS11135, HMPREF9394_RS04335, HMPREF9394_RS06765, HMPREF9394_RS04540, HMPREF9394_RS06610, HMPREF9394_RS05320, HMPREF9394_RS10500, tilS, HMPREF9394_RS11095, HMPREF9394_RS06605, HMPREF9394_RS00750, HMPREF9394_RS05285, HMPREF9394_RS02045, HMPREF9394_RS11175, HMPREF9394_RS11160, HMPREF9394_RS02035, HMPREF9394_RS04345, HMPREF9394_RS11115, HMPREF9394_RS09800, HMPREF9394_RS10730, HMPREF9394_RS09435, HMPREF9394_RS08155, WP_004185635.1, HMPREF9394_RS05785, HMPREF9394_RS08760, HMPREF9394_RS11085, HMPREF9394_RS09050, HMPREF9394_RS0111270, HMPREF9394_RS11125, HMPREF9394_RS07515, HMPREF9394_RS08315, HMPREF9394_RS10605, HMPREF9394_RS10995, HMPREF9394_RS06965, HMPREF9394_RS11185, HMPREF9394_RS11090, HMPREF9394_RS11170, HMPREF9394_RS09475, HMPREF9394_RS11210, HMPREF9394_RS03695, HMPREF9394_RS06925, HMPREF9394_RS04460, HMPREF9394_RS06920, HMPREF9394_RS06905, WP_004185361.1, WP_004186132.1, HMPREF9394_RS05480, HMPREF9394_RS08400, HMPREF9394_RS03240, WP_004187556.1, HMPREF9394_RS11220, WP_002928077.1, HMPREF9394_RS09455, HMPREF9394_RS00205, HMPREF9394_RS00210